Organism: Corynebacterium epidermidicanis. Proteins placed by automatic annotation (unreviewed entries).

Member: phenylacetate--CoA ligase (EC 6.2.1.30). Genes: CEPID_12170 (A0A0G3GZL7)
  2-phenylacetate + ATP + CoA = phenylacetyl-CoA + AMP + diphosphate [RHEA:20956]

Pathway: phenylacetate degradation (aromatic compound metabolism) in Corynebacterium epidermidicanis.
